# Carbohydrate metabolism > oxidative pentose phosphate pathway > non-oxidative phase > ribose 5-phosphate isomerase

Organism: Olea europaea
Source: MapMan bin assignment (PLAZA 5.0)

Genes assigned to this bin (3):
- Oeu002659.5
- Oeu027463.2
- Oeu044335.1

Identifier: 3.9.2.1
Parent bin: Carbohydrate metabolism > oxidative pentose phosphate pathway > non-oxidative phase
